Organism: Sorghum bicolor
Source: MapMan bin assignment (PLAZA 5.0)

Component PIROGI (1):
LOC8080576

Component NAP1 (1):
- LOC8070367 (probable protein NAP1)

Component BRK1 (1):
- LOC8056256 (protein BRICK1)

Component (4):
LOC110433790 LOC8057067 LOC8084019 LOC8084978

Component ABIL (5):
LOC8064753, LOC8072105, LOC8077551, LOC8084848, Sobic.003G186132

MapMan bin: Cytoskeleton organisation > microfilament network > actin polymerisation > SCAR/WAVE ARP2/3-activating complex
Identifier: 20.2.2.2
Parent bin: Cytoskeleton organisation > microfilament network > actin polymerisation
Child terms with annotated genes: Cytoskeleton organisation > microfilament network > actin polymerisation > SCAR/WAVE ARP2/3-activating complex > component PIROGI (1); Cytoskeleton organisation > microfilament network > actin polymerisation > SCAR/WAVE ARP2/3-activating complex > component NAP1 (1); Cytoskeleton organisation > microfilament network > actin polymerisation > SCAR/WAVE ARP2/3-activating complex > component BRK1 (1); Cytoskeleton organisation > microfilament network > actin polymerisation > SCAR/WAVE ARP2/3-activating complex > component SCAR (4); Cytoskeleton organisation > microfilament network > actin polymerisation > SCAR/WAVE ARP2/3-activating complex > component ABIL (5)
